phaeogem Ectocarpus subulatus: 2-methyl-branched fatty acid beta-oxidation
Organism: Ectocarpus subulatus
12 reactions and 22 genes.

reaction | equation | compartment | EC | gene rule | PMID
RXN-21774 | a short-chain 2-methyl fatty acyl-CoA + an oxidized electron-transfer flavoprotein + H+ → a short-chain (2E)-2-methyl-2-enoyl-CoA + a reduced electron-transfer flavoprotein | cytosol | - | EsuBft186_16 | -
RXN-21779 | a short-chain (2E)-2-methyl-2-enoyl-CoA + H2O → a short-chain (3S)-3-hydroxy-2-methylacyl-CoA | cytosol | - | (EsuBft55_6) or (EsuBft175_9) or (EsuBft605_9) or (EsuBft91_23) or (EsuBft52_6) or (EsuBft1203_2) or (EsuBft52_7 and EsuBft52_6) or (EsuBft327_5) or (EsuBft359_6) | -
RXN-21782 | a short-chain (3S)-3-hydroxy-2-methylacyl-CoA + NAD+ → a short-chain 2-methyl-3-oxoacyl-CoA + NADH + H+ | cytosol | - | EsuBft925_7 | -
RXN-21785 | a short-chain 2-methyl-3-oxoacyl-CoA + coenzyme A → a short-chain 2-methyl fatty acyl-CoA + propanoyl-CoA | cytosol | - | (EsuBft55_6) or (EsuBft175_9) or (EsuBft784_8) or (EsuBft371_7) or (EsuBft2752_4) | -
RXN-21775 | a medium-chain 2-methyl fatty acyl-CoA + an oxidized electron-transfer flavoprotein + H+ → a medium-chain (2E)-2-methyl-2-enoyl-CoA + a reduced electron-transfer flavoprotein | cytosol | - | (EsuBft444_7) or (EsuBft803_8) | -
RXN-21780 | H2O + a medium-chain (2E)-2-methyl-2-enoyl-CoA → a medium-chain (3S)-3-hydroxy-2-methylacyl-CoA | cytosol | - | (EsuBft55_6) or (EsuBft175_9) or (EsuBft1203_2) or (EsuBft327_5) or (EsuBft359_6) or (EsuBft605_9) or (EsuBft52_6) or (EsuBft91_23) or (EsuBft52_7 and EsuBft52_6) | -
RXN-21783 | a medium-chain (3S)-3-hydroxy-2-methylacyl-CoA + NAD+ → a medium-chain 2-methyl-3-oxoacyl-CoA + NADH + H+ | cytosol | - | (EsuBft175_9) or (EsuBft1484_6) or (EsuBft55_6) or (EsuBft169_12) or (EsuBft925_7) or (EsuBft147_23) or (EsuBft1203_2) or (EsuBft359_6) or (EsuBft2319_2) or (EsuBft2752_4) or (EsuBft1627_5 and EsuBft1627_4) | -
RXN-21786 | a medium-chain 2-methyl-3-oxoacyl-CoA + coenzyme A → a medium-chain 2-methyl fatty acyl-CoA + propanoyl-CoA | cytosol | - | (EsuBft55_6) or (EsuBft175_9) or (EsuBft784_8) or (EsuBft2752_4) or (EsuBft371_7) | -
RXN-21776 | a long-chain 2-methyl fatty acyl-CoA + an oxidized electron-transfer flavoprotein + H+ → a long-chain (2E)-2-methyl-2-enoyl-CoA + a reduced electron-transfer flavoprotein | cytosol | - | EsuBft444_7 | -
RXN-21781 | a long-chain (2E)-2-methyl-2-enoyl-CoA + H2O → a long-chain (3S)-3-hydroxy-2-methylacyl-CoA | cytosol | - | (EsuBft91_23) or (EsuBft175_9) or (EsuBft52_6) or (EsuBft55_6) or (EsuBft605_9) or (EsuBft1203_2) or (EsuBft327_5) or (EsuBft359_6) or (EsuBft52_7 and EsuBft52_6) | -
RXN-21784 | a long-chain (3S)-3-hydroxy-2-methylacyl-CoA + NAD+ → a long-chain 2-methyl-3-oxoacyl-CoA + NADH + H+ | cytosol | - | (EsuBft175_9) or (EsuBft55_6) or (EsuBft1484_6) or (EsuBft2752_4) or (EsuBft2319_2) or (EsuBft1203_2) or (EsuBft1627_5 and EsuBft1627_4) or (EsuBft169_12) or (EsuBft925_7) or (EsuBft147_23) or (EsuBft359_6) | -
RXN-21787 | a long-chain 2-methyl-3-oxoacyl-CoA + coenzyme A → a long-chain 2-methyl fatty acyl-CoA + propanoyl-CoA | cytosol | - | (EsuBft55_6) or (EsuBft175_9) or (EsuBft2752_4) or (EsuBft784_8) or (EsuBft371_7) | -